Organism: Bifidobacterium aquikefiri. Proteins placed by automatic annotation (unreviewed entries).

Sub-pathway: UMP from uracil
Step 1 of 1: uracil phosphoribosyltransferase (EC 2.4.2.9). Genes: upp (BAQU_1429, A0A261G4G0)
  UMP + diphosphate = 5-phospho-alpha-D-ribose 1-diphosphate + uracil [RHEA:13017]

Pathway: UMP biosynthesis via salvage pathway (pyrimidine metabolism) in Bifidobacterium aquikefiri.
